Organism: Homo sapiens
Evidence: text mining, prediction, high-throughput screens or automatic expansion of pathway diagrams; not curated as such by hand

Text-mined or predicted regulation:
1. Transcription factors without a cited paper, each regulates transcription of [this gene product]: E2F1, ETS1, FOS, FOXA1, MITF, RUNX1, STAT1 [PAZAR, DoRothEA confidence D]; NFE2L1 [ReMap, DoRothEA confidence D]

Target: LYRM7
Identifier: Q5U5X0
Protein name: Complex III assembly factor LYRM7